Lysine biosynthesis - Priestia megaterium QM B1551
KEGG pathway bmq00300
Organism: Priestia megaterium QM B1551 (Prokaryotes > Bacteria > Bacilli > Priestia)
Projected from a reference pathway through KEGG orthologs, so not all of it need apply to this organism.
Class: Metabolism > Amino acid metabolism

## Lysine biosynthesis, acetyl-DAP pathway, aspartate => lysine (module M00525, complete in this genome)
1) L-Aspartate => 4-Phospho-L-aspartate. ATP + L-Aspartate <=> ADP + 4-Phospho-L-aspartate (R00480, EC 2.7.2.4). Catalysed by aspartate kinase: yclM (BMQ_2133), dapG (BMQ_4138), lysC (BMQ_4727).
2) 4-Phospho-L-aspartate => L-Aspartate 4-semialdehyde. L-Aspartate 4-semialdehyde + Orthophosphate + NADP+ <=> 4-Phospho-L-aspartate + NADPH + H+ (R02291, EC 1.2.1.11). Catalysed by aspartate-semialdehyde dehydrogenase: asd (BMQ_4139).
3) L-Aspartate 4-semialdehyde => (2S,4S)-4-Hydroxy-2,3,4,5-tetrahydrodipicolinate. L-Aspartate 4-semialdehyde + Pyruvate <=> (2S,4S)-4-Hydroxy-2,3,4,5-tetrahydrodipicolinate + H2O (R10147, EC 4.3.3.7). Catalysed by 4-hydroxy-tetrahydrodipicolinate synthase: BMQ_3698, dapA (BMQ_4137).
4) (2S,4S)-4-Hydroxy-2,3,4,5-tetrahydrodipicolinate => 2,3,4,5-Tetrahydrodipicolinate. 2,3,4,5-Tetrahydrodipicolinate + NAD+ + H2O <=> (2S,4S)-4-Hydroxy-2,3,4,5-tetrahydrodipicolinate + NADH + H+ (R04198, EC 1.17.1.8). Catalysed by 4-hydroxy-tetrahydrodipicolinate reductase: dapB (BMQ_1384). Alternatively: 2,3,4,5-Tetrahydrodipicolinate + NADP+ + H2O <=> (2S,4S)-4-Hydroxy-2,3,4,5-tetrahydrodipicolinate + NADPH + H+ (R04199, EC 1.17.1.8). Catalysed by 4-hydroxy-tetrahydrodipicolinate reductase: dapB.
5) 2,3,4,5-Tetrahydrodipicolinate => N-Acetyl-L-2-amino-6-oxopimelate. 2,3,4,5-Tetrahydrodipicolinate + Acetyl-CoA + H2O <=> N-Acetyl-L-2-amino-6-oxopimelate + CoA (R04364, EC 2.3.1.89). Catalysed by tetrahydrodipicolinate N-acetyltransferase: dapH (BMQ_1330).
6) N-Acetyl-L-2-amino-6-oxopimelate => N6-Acetyl-LL-2,6-diaminoheptanedioate. N6-Acetyl-LL-2,6-diaminoheptanedioate + 2-Oxoglutarate <=> N-Acetyl-L-2-amino-6-oxopimelate + L-Glutamate (R04467, EC 2.6.1.-). Catalysed by aminotransferase: patA (BMQ_1312).
7) N6-Acetyl-LL-2,6-diaminoheptanedioate <=> LL-2,6-Diaminoheptanedioate. N6-Acetyl-LL-2,6-diaminoheptanedioate + H2O <=> Acetate + LL-2,6-Diaminoheptanedioate (R02733, EC 3.5.1.47). Catalysed by N-acetyldiaminopimelate deacetylase: dapL (BMQ_1331).
8) LL-2,6-Diaminoheptanedioate <=> meso-2,6-Diaminoheptanedioate (R02735, EC 5.1.1.7). Catalysed by diaminopimelate epimerase: dapF (BMQ_4969).
9) meso-2,6-Diaminoheptanedioate => L-Lysine. meso-2,6-Diaminoheptanedioate <=> L-Lysine + CO2 (R00451, EC 4.1.1.20). Catalysed by diaminopimelate decarboxylase: lysA (BMQ_2347), lysA (BMQ_4383).

## Lysine biosynthesis, succinyl-DAP pathway, aspartate => lysine (module M00016, partly present)
1) L-Aspartate => 4-Phospho-L-aspartate. Reaction R00480 (yclM, dapG, lysC), as in step 1 of module M00525.
2) 4-Phospho-L-aspartate => L-Aspartate 4-semialdehyde. Reaction R02291 (asd), as in step 2 of module M00525.
3) L-Aspartate 4-semialdehyde => (2S,4S)-4-Hydroxy-2,3,4,5-tetrahydrodipicolinate. Reaction R10147 (BMQ_3698, dapA), as in step 3 of module M00525.
4) (2S,4S)-4-Hydroxy-2,3,4,5-tetrahydrodipicolinate => 2,3,4,5-Tetrahydrodipicolinate. Reaction R04198 (dapB), as in step 4 of module M00525. Alternatively: Reaction R04199 (dapB), as in step 4 of module M00525.
5) 2,3,4,5-Tetrahydrodipicolinate => N-Succinyl-2-L-amino-6-oxoheptanedioate. Reaction R04365. No gene is listed for this step.
6) N-Succinyl-2-L-amino-6-oxoheptanedioate <=> N-Succinyl-LL-2,6-diaminoheptanedioate. N-Succinyl-LL-2,6-diaminoheptanedioate + 2-Oxoglutarate <=> N-Succinyl-2-L-amino-6-oxoheptanedioate + L-Glutamate (R04475, EC 2.6.1.17). Catalysed by acetylornithine/N-succinyldiaminopimelate aminotransferase: argD (BMQ_0680).
7) N-Succinyl-LL-2,6-diaminoheptanedioate => LL-2,6-Diaminoheptanedioate. N-Succinyl-LL-2,6-diaminoheptanedioate + H2O <=> Succinate + LL-2,6-Diaminoheptanedioate (R02734, EC 3.5.1.18). Catalysed by succinyl-diaminopimelate desuccinylase: ytjP (BMQ_4841).
8) LL-2,6-Diaminoheptanedioate <=> meso-2,6-Diaminoheptanedioate. Reaction R02735 (dapF), as in step 8 of module M00525.
9) meso-2,6-Diaminoheptanedioate => L-Lysine. Reaction R00451 (lysA), as in step 9 of module M00525.

## Further reactions
* 2-Oxoadipate <=> L-2-Aminoadipate. L-2-Aminoadipate + 2-Oxoglutarate <=> 2-Oxoadipate + L-Glutamate (R01939, EC 2.6.1.39). Catalysed by 2-aminoadipate transaminase: BMQ_3335.
* meso-2,6-Diaminoheptanedioate => UDP-N-acetylmuramoyl-L-alanyl-gamma-D-glutamyl-meso-2,6-diaminopimelate. ATP + UDP-N-acetylmuramoyl-L-alanyl-D-glutamate + meso-2,6-Diaminoheptanedioate <=> ADP + Orthophosphate + UDP-N-acetylmuramoyl-L-alanyl-gamma-D-glutamyl-meso-2,6-diaminopimelate (R02788, EC 6.3.2.13). Catalysed by UDP-N-acetylmuramoyl-L-alanyl-D-glutamate--2,6-diaminopimelate ligase: murE (BMQ_2153), murE (BMQ_4279).
* UDP-N-acetylmuramoyl-L-alanyl-gamma-D-glutamyl-meso-2,6-diaminopimelate => UDP-N-acetylmuramoyl-L-alanyl-D-glutamyl-6-carboxy-L-lysyl-D-alanyl-D-alanine. ATP + UDP-N-acetylmuramoyl-L-alanyl-gamma-D-glutamyl-meso-2,6-diaminopimelate + D-Alanyl-D-alanine <=> ADP + Orthophosphate + UDP-N-acetylmuramoyl-L-alanyl-D-glutamyl-6-carboxy-L-lysyl-D-alanyl-D-alanine (R04617, EC 6.3.2.10). Catalysed by UDP-N-acetylmuramoyl-tripeptide--D-alanyl-D-alanine ligase: BMQ_0220, murF (BMQ_0783).
* L-Homoserine <=> L-Aspartate 4-semialdehyde. L-Homoserine + NAD+ <=> L-Aspartate 4-semialdehyde + NADH + H+ (R01773, EC 1.1.1.3). Catalysed by homoserine dehydrogenase: hom (BMQ_4976).
* L-Homoserine <=> L-Aspartate 4-semialdehyde. L-Homoserine + NADP+ <=> L-Aspartate 4-semialdehyde + NADPH + H+ (R01775, EC 1.1.1.3). Catalysed by homoserine dehydrogenase: hom.

## Modules complete in this genome
* Lysine biosynthesis, acetyl-DAP pathway, aspartate => lysine (M00525)
